Thiamine metabolism in Archaeoglobus fulgidus DSM 4304
Subsystem of KBase model GCF_000008665.1, a genome-scale metabolic model of Archaeoglobus fulgidus DSM 4304. It holds 6 reactions and 4 genes.
The model file names no subsystems; reactions are grouped by the subsystem or pathway that their identifiers have in BiGG, VMH, KEGG or MetaCyc, so a group may be only a fragment of its pathway.

1. ATP:4-amino-5-hydroxymethyl-2-methylpyrimidine 5-phosphotransferase (rxn02484_c0), EC 2.7.1.49
   ATP + Toxopyrimidine <=> ADP + H+ + 4-Amino-5-phosphomethyl-2-methylpyrimidine  (cytosol)
   Genes: AF_RS11110

2. ATP:4-amino-2-methyl-5-phosphomethylpyrimidine phosphotransferase (rxn03108_c0), EC 2.7.4.7
   ATP + H+ + 4-Amino-5-phosphomethyl-2-methylpyrimidine <=> ADP + 4-Amino-2-methyl-5-diphosphomethylpyrimidine  (cytosol)
   Genes: AF_RS11110

3. 2-methyl-4-amino-5-hydroxymethylpyrimidine-diphosphate:4-methyl-5-(2-phosphoethyl)-thiazole 2-methyl-4-aminopyridine-5-methenyltransferase (rxn02305_c0), EC 2.5.1.3
   4-Methyl-5--2-phosphoethyl-thiazole + 4-Amino-2-methyl-5-diphosphomethylpyrimidine <=> PPi + Thiamine phosphate  (cytosol)
   Genes: thiE [AF_RS10435]

4. ATP:thiamin-phosphate phosphotransferase (rxn00438_c0), EC 2.7.4.16
   ATP + H+ + Thiamine phosphate <=> ADP + TPP  (cytosol)
   Genes: thiL [AF_RS03715]

5. ATP:4-methyl-5-(2-hydroxyethyl)-thiazole 2-phosphotransferase (rxn03075_c0), EC 2.7.1.50
   ATP + 4-Methyl-5--2-hydroxyethyl-thiazole <=> ADP + H+ + 4-Methyl-5--2-phosphoethyl-thiazole  (cytosol)
   Genes: thiM [AF_RS10440]

6. 1-Deoxy-D-xylulose-5-phosphate pyruvate-lyase (carboxylating) (rxn03909_c0), EC 2.2.1.7
   Pyruvate + H+ + Glyceraldehyde3-phosphate => CO2 + 1-deoxy-D-xylulose5-phosphate  (cytosol)